Oxidative Phosphorylation in Desulfovermiculus halophilus DSM 18834
Subsystem of EMBL GEMs Desulfovermiculus halophilus DSM 18834, a genome-scale metabolic model of Desulfovermiculus halophilus DSM 18834. It holds 15 reactions and 10 genes.
The model file names no subsystems; reactions are grouped by the subsystem or pathway that their identifiers have in BiGG, VMH, KEGG or MetaCyc, so a group may be only a fragment of its pathway.

1. Cytochrome oxidase bd (plastocianine-8  2 protons) (periplasm)
   0.5 O2 + Plastoquinol → H2O + Plastoquinone  (periplasm)

2. Formate dehydrogenase (quinone-8: 2 protons), EC 1.2.2.1
   Formate [cytosol] + 3 H+ [cytosol] + Ubiquinone-8 [cytosol] → CO2 [cytosol] + Ubiquinol-8 [cytosol] + 2 H+ [extracellular space]
   Genes: WP_084287819.1

3. Hydrogenase (ubiquinone-8: 2 protons)
   2 H+ [cytosol] + H2 [cytosol] + Ubiquinone-8 [cytosol] → Ubiquinol-8 [cytosol] + 2 H+ [extracellular space]
   Genes: WP_027371077.1 and WP_051564542.1

4. Hydrogenase (ubiquinone-8: 2 protons) (periplasm)
   2 H+ [cytosol] + H2 [cytosol] + Ubiquinone-8 [cytosol] → Ubiquinol-8 [cytosol] + 2 H+ [periplasm]
   Genes: (WP_027371077.1 and WP_051564542.1) or (WP_027371077.1 and WP_051564542.1 and WP_051564543.1 and WP_084288290.1)

5. Succinate dehydrogenase (irreversible)
   Ubiquinone-8 + Succinate → Fumarate + Ubiquinol-8  (cytosol)
   Genes: WP_027370242.1 and WP_051564381.1

6. Thioredoxin reductase (NADPH), EC 1.8.1.9
   H+ + NADPH + Oxidized thioredoxin → NADP+ + Reduced thioredoxin  (cytosol)
   Genes: WP_027369773.1

7. Dimethyl sulfoxide reductase (Demethylmenaquinol 8)
   2-Demethylmenaquinol 8 [cytosol] + Dimethyl sulfoxide [extracellular space] → 2-Demethylmenaquinone 8 [cytosol] + Dimethyl sulfide [extracellular space] + H2O [extracellular space]

8. Hydrogenase (Demethylmenaquinone-8: 2 protons), EC 1.18.99.1
   2-Demethylmenaquinone 8 [cytosol] + 2 H+ [cytosol] + H2 [cytosol] → 2-Demethylmenaquinol 8 [cytosol] + 2 H+ [extracellular space]
   Genes: WP_027371077.1 and WP_051564542.1

9. Hydrogenase (Demethylmenaquinone-8: 2 protons) (periplasm), EC 1.18.99.1
   2-Demethylmenaquinone 8 [cytosol] + 2 H+ [cytosol] + H2 [cytosol] → 2-Demethylmenaquinol 8 [cytosol] + 2 H+ [periplasm]
   Genes: (WP_027371077.1 and WP_051564542.1) or (WP_027371077.1 and WP_051564542.1 and WP_051564543.1 and WP_084288290.1)

10. Hydrogenase (menaquinone8: 2 protons) (periplasm)
   2 H+ [cytosol] + H2 [cytosol] + Menaquinone 8 [cytosol] → Menaquinol 8 [cytosol] + 2 H+ [periplasm]
   Genes: (WP_027371077.1 and WP_051564542.1) or (WP_027371077.1 and WP_051564542.1 and WP_051564543.1 and WP_084288290.1)

11. Nitrate reductase (Menaquinol-8)
   2 H+ [cytosol] + Menaquinol 8 [cytosol] + Nitrate [cytosol] → H2O [cytosol] + Menaquinone 8 [cytosol] + Nitrite [cytosol] + 2 H+ [extracellular space]

12. NADH dehydrogenase (menaquinone-8 & 0 protons)
   H+ + Menaquinone 8 + NADH → Menaquinol 8 + NAD+  (cytosol)
   Genes: WP_027371511.1

13. Trithionate Reductase
   Menaquinol 8 [cytosol] + Trithionate [periplasm] → 4 H+ [cytosol] + Menaquinone 8 [cytosol] + Sulfite [periplasm] + Thiosulfate [periplasm]

14. NADPH Quinone Reductase (Menaquinone-8)
   H+ + Menaquinone 8 + NADPH → Menaquinol 8 + NADP+  (cytosol)
   Genes: WP_027371511.1

15. Nitrite Reductase (NADH), EC 1.7.1.4
   5 H+ + 3 NADH + Nitrite → 2 H2O + 3 NAD+ + Ammonium  (cytosol)
   Genes: WP_027370734.1